Glutathione metabolism in Lampropedia cohaerens

Class: Sulfur metabolism. Proteins placed by automatic annotation (unreviewed entries).

Member: glutathione gamma-glutamate hydrolase (EC 3.4.19.13); gamma-glutamyltransferase (EC 2.3.2.2). Genes: AAV94_12935 (A0A0U1PX24)
  an S-substituted glutathione + H2O = an S-substituted L-cysteinylglycine + L-glutamate [RHEA:59468]
  an N-terminal (5-L-glutamyl)-[peptide] + an alpha-amino acid = 5-L-glutamyl amino acid + an N-terminal L-alpha-aminoacyl-[peptide] [RHEA:23904]
  glutathione + H2O = L-cysteinylglycine + L-glutamate [RHEA:28807]
